Tetrahydrofolate biosynthesis in Ruegeria pomeroyi DSS-3

Class: Cofactor biosynthesis. Proteins placed by automatic annotation (unreviewed entries).

Sub-pathway: 7,8-dihydrofolate from 2-amino-4-hydroxy-6-hydroxymethyl-7,8-dihydropteridine diphosphate and 4-aminobenzoate
Step 1 of 2: dihydropteroate synthase (EC 2.5.1.15). Genes: folP (SPO1363, Q5LTQ0)
  (7,8-dihydropterin-6-yl)methyl diphosphate + 4-aminobenzoate = 7,8-dihydropteroate + diphosphate [RHEA:19949]
Step 2 of 2: tetrahydrofolate synthase (EC 6.3.2.17); dihydrofolate synthase (EC 6.3.2.12). Genes: folC (SPO3818, Q5LLV3)
  (6S)-5,6,7,8-tetrahydrofolyl-(gamma-L-Glu)(n) + L-glutamate + ATP = (6S)-5,6,7,8-tetrahydrofolyl-(gamma-L-Glu)(n+1) + ADP + phosphate + H(+) [RHEA:10580]
  7,8-dihydropteroate + L-glutamate + ATP = 7,8-dihydrofolate + ADP + phosphate + H(+) [RHEA:23584]
  10-formyltetrahydrofolyl-(gamma-L-Glu)(n) + L-glutamate + ATP = 10-formyltetrahydrofolyl-(gamma-L-Glu)(n+1) + ADP + phosphate + H(+) [RHEA:51904]
  (6R)-5,10-methylenetetrahydrofolyl-(gamma-L-Glu)(n) + L-glutamate + ATP = (6R)-5,10-methylenetetrahydrofolyl-(gamma-L-Glu)(n+1) + ADP + phosphate + H(+) [RHEA:51912]

Not placed at a step:
Other members. Genes: folK (SPO3205, Q5LNJ9)
